Pinene, camphor and geraniol degradation - Mycolicibacterium flavescens
KEGG pathway mflv00907
Organism: Mycolicibacterium flavescens (Prokaryotes > Bacteria > Actinomycetota > Mycolicibacterium)
Projected from a reference pathway through KEGG orthologs, so not all of it need apply to this organism.
Class: Metabolism > Metabolism of terpenoids and polyketides

## Reactions
- 3-Hydroxy-3-(4-methylpent-3-en-1-yl)glutaryl-CoA => 7-Methyl-3-oxo-6-octenoyl-CoA. 3-Hydroxy-3-(4-methylpent-3-en-1-yl)glutaryl-CoA <=> 7-Methyl-3-oxo-6-octenoyl-CoA + Acetate (R08090, EC 4.1.3.4). Catalysed by hydroxymethylglutaryl-CoA lyase: yngG (NCTC10271_03734).
- 7-Methyl-3-oxo-6-octenoyl-CoA => 5-Methylhex-4-enoyl-CoA. 7-Methyl-3-oxo-6-octenoyl-CoA + CoA <=> 5-Methylhex-4-enoyl-CoA + Acetyl-CoA (R08091, EC 2.3.1.16). Catalysed by acetyl-CoA acyltransferase: pcaF_2 (NCTC10271_01056), fadA_3 (NCTC10271_01150), fadA_4 (NCTC10271_01515), fadA_6 (NCTC10271_02950), thlA_1 (NCTC10271_01462), NCTC10271_03540.
- (2E)-5-Methylhexa-2,4-dienoyl-CoA => 3-Hydroxy-5-methylhex-4-enoyl-CoA. (2E)-5-Methylhexa-2,4-dienoyl-CoA + H2O <=> 3-Hydroxy-5-methylhex-4-enoyl-CoA (R08093, EC 4.2.1.17). Catalysed by enoyl-CoA hydratase: echA8_3 (NCTC10271_01064), NCTC10271_01643, echA8_11 (NCTC10271_02830), NCTC10271_03471; 3-hydroxyacyl-CoA dehydrogenase / enoyl-CoA hydratase / 3-hydroxybutyryl-CoA epimerase: fadJ (NCTC10271_00702).
- 3-Hydroxy-5-methylhex-4-enoyl-CoA => 5-Methyl-3-oxo-4-hexenoyl-CoA. 3-Hydroxy-5-methylhex-4-enoyl-CoA + NAD+ <=> 5-Methyl-3-oxo-4-hexenoyl-CoA + NADH + H+ (R08094, EC 1.1.1.35). Catalysed by 3-hydroxyacyl-CoA dehydrogenase / enoyl-CoA hydratase / 3-hydroxybutyryl-CoA epimerase: fadJ.
- 5-Methyl-3-oxo-4-hexenoyl-CoA => 3-Methylcrotonyl-CoA. 5-Methyl-3-oxo-4-hexenoyl-CoA + CoA <=> 3-Methylcrotonyl-CoA + Acetyl-CoA (R08095, EC 2.3.1.16). Catalysed by acetyl-CoA acyltransferase: pcaF_2, fadA_3, fadA_4, fadA_6, thlA_1, NCTC10271_03540.
- cis-2-Methyl-5-isopropylhexa-2,5-dienoyl-CoA => 3-Hydroxy-2,6-dimethyl-5-methylene-heptanoyl-CoA. cis-2-Methyl-5-isopropylhexa-2,5-dienoyl-CoA + H2O <=> 3-Hydroxy-2,6-dimethyl-5-methylene-heptanoyl-CoA (R06411, EC 4.2.1.17). Catalysed by enoyl-CoA hydratase: echA8_3, NCTC10271_01643, echA8_11, NCTC10271_03471; 3-hydroxyacyl-CoA dehydrogenase / enoyl-CoA hydratase / 3-hydroxybutyryl-CoA epimerase: fadJ.
- trans-2-Methyl-5-isopropylhexa-2,5-dienoyl-CoA => 3-Hydroxy-2,6-dimethyl-5-methylene-heptanoyl-CoA. trans-2-Methyl-5-isopropylhexa-2,5-dienoyl-CoA + H2O <=> 3-Hydroxy-2,6-dimethyl-5-methylene-heptanoyl-CoA (R06412, EC 4.2.1.17). Catalysed by enoyl-CoA hydratase: echA8_3, NCTC10271_01643, echA8_11, NCTC10271_03471; 3-hydroxyacyl-CoA dehydrogenase / enoyl-CoA hydratase / 3-hydroxybutyryl-CoA epimerase: fadJ.
- Links (R)-(+)-Citronellal and Citronellate. (R)-(+)-Citronellal + NAD+ + H2O <=> Citronellate + NADH + H+ (R08087, EC 1.2.1.-). Catalysed by citronellol/citronellal dehydrogenase: ycdF_2 (NCTC10271_01451), NCTC10271_03814, polS_3 (NCTC10271_01570).
- Links (S)-(-)-Citronellal and Citronellate. (S)-(-)-Citronellal + NAD+ + H2O <=> Citronellate + NADH + H+ (R08096, EC 1.2.1.-). Catalysed by citronellol/citronellal dehydrogenase: ycdF_2, NCTC10271_03814, polS_3.
- Links beta-Citronellol and (R)-(+)-Citronellal. beta-Citronellol + NAD+ <=> (R)-(+)-Citronellal + NADH + H+ (R10125, EC 1.1.1.-). Catalysed by citronellol/citronellal dehydrogenase: ycdF_2, NCTC10271_03814, polS_3.
- Links (-)-Citronellol and (S)-(-)-Citronellal. (-)-Citronellol + NAD+ <=> (S)-(-)-Citronellal + NADH + H+ (R10126, EC 1.1.1.-). Catalysed by citronellol/citronellal dehydrogenase: ycdF_2, NCTC10271_03814, polS_3.
